L-valine degradation in Azospirillum palustre

Class: Amino-acid degradation. Proteins placed by automatic annotation (unreviewed entries).

Member: 3-hydroxyisobutyrate dehydrogenase (EC 1.1.1.31). Genes: mmsB (CRT60_06475, A0A2B8BJD0)
  3-hydroxy-2-methylpropanoate + NAD(+) = 2-methyl-3-oxopropanoate + NADH + H(+) [RHEA:17681]
